Isopentenyl diphosphate biosynthesis via mevalonate pathway in Longilinea arvoryzae

Class: Isoprenoid biosynthesis. Proteins placed by automatic annotation (unreviewed entries).

Other members. Genes: LARV_02177 (A0A0S7BJ77)
